One subsystem of 2754695.3 (emmamglass/ProbioticsAndWomensHealth), a genome-scale metabolic model of Microvirga mediterraneensis: 9 reactions and 15 genes.
The model file names no subsystems; reactions are grouped by the subsystem or pathway that their identifiers have in BiGG, VMH, KEGG or MetaCyc, so a group may be only a fragment of its pathway.
Identifiers like tgy:X802_09685 are KEGG genes, often of other species, which seem to stand in for this genome's matching genes.

reaction | equation | compartment | EC | gene rule | PMID
Propanoate:CoA ligase (ADP-forming) | Propionate + ATP + CoA <=> Propionyl-CoA + ADP + Phosphate | cytosol | 6.2.1.13 | tgy:X802_09685 | -
Propionyladenylate:Coa Propionyltransferase | CoA + Propionyladenylate <=> AMP + H+ + Propionyl-CoA | cytosol | 6.2.1.1, 6.2.1.17 | moc:BB934_13585 or moc:BB934_08880 or rlt:Rleg2_3922 or moc:BB934_19325 | -
PTAALT-RXN | Phosphate + Propionyl-CoA <=> Propionyl phosphate + CoA | cytosol | 2.3.1.-, 2.3.1.222, 2.3.1.8 | miv:C4E04_01075 or lne:FZC33_04935 | -
ATP:propanoate phosphotransferase | ATP + Propionate <=> ADP + Propionyl phosphate | cytosol | 2.7.2.1, 2.7.2.15 | acin:CBP34_17995 or achr:C2U31_11105 or miv:C4E04_01080 | -
2-oxobutanoate:ferredoxin 2-oxidoreductase (CoA-propanoylating) | CoA + 2-Oxobutyrate + 2 Oxidizedferredoxin <=> CO2 + H+ + Propionyl-CoA + 2 Reducedferredoxin | cytosol | 1.2.7.1, 1.2.7.2 | msj:MSSAC_4354 | -
ATP:propanoate adenyltransferase | ATP + Propionate => Propionyladenylate + PPi | cytosol | 6.2.1.1, 6.2.1.17 | moc:BB934_13585 or moc:BB934_08880 or rlt:Rleg2_3922 or moc:BB934_19325 | -
Acetoacetyl-CoA:acetate CoA-transferase | Acetate + Acetoacetyl-CoA <=> Acetyl-CoA + Acetoacetate | cytosol | 2.8.3.-, 2.8.3.8 | miv:C4E04_01110 or chel:AL346_16125 | -
(2S,3R)-3-Hydroxybutane-1,2,3-tricarboxylate pyruvate-lyase | Methylisocitrate <=> Pyruvate + Succinate | cytosol | 4.1.3.30 | pmk:MDS_2640 | -
Glycerone-Phosphate Phosphate-Lyase (Methylglyoxal-Forming) | Glycerone-phosphate => Phosphate + 2-Oxopropanal | cytosol | 4.2.3.3 | moc:BB934_17195 | -

Subsystem: Propanoate metabolism